A KEGG organism pathway
Organism: Esox lucius (northern pike) (Eukaryotes > Animals > Fishes > other Teleostei)
Derived from the reference map by orthology, which does not show that the pathway is active here.

Reactions
Capecitabine (JAN/USP/INN) => 5'-Deoxy-5-fluorocytidine. Capecitabine + H2O <=> 5'-Deoxy-5-fluorocytidine + 1-Pentanol + CO2 (R08220, EC 3.1.1.1). Catalysed by carboxylesterase 2: ces2b (105018420).
5'-Deoxy-5-fluorocytidine => Doxifluridine (JP19/INN). 5'-Deoxy-5-fluorocytidine + H2O <=> 5'-Deoxy-5-fluorouridine + Ammonia (R08221, EC 3.5.4.5). Catalysed by cytidine deaminase: cdaa (105028695), zgc:103586 (105031489).
Doxifluridine (JP19/INN) => Fluorouracil (JP19/USP/INN). 5'-Deoxy-5-fluorouridine + Orthophosphate <=> 5-FU + 5-Deoxyribose-1-phosphate (R08222, EC 2.4.2.4). Catalysed by thymidine phosphorylase: tymp (105024878).
Fluorouracil (JP19/USP/INN) => 5,6-Dihydro-5-fluorouracil. 5-FU + NADPH + H+ <=> 5,6-Dihydro-5-fluorouracil + NADP+ (R08226, EC 1.3.1.2). Catalysed by dihydropyrimidine dehydrogenase (NADP+): dpyda.1 (105022585).
5,6-Dihydro-5-fluorouracil => alpha-Fluoro-beta-ureidopropionic acid. 5,6-Dihydro-5-fluorouracil + H2O <=> alpha-Fluoro-beta-ureidopropionic acid (R08227, EC 3.5.2.2). Catalysed by dihydropyrimidinase: dpys (105019218).
alpha-Fluoro-beta-ureidopropionic acid => alpha-Fluoro-beta-alanine. alpha-Fluoro-beta-ureidopropionic acid + H2O <=> alpha-Fluoro-beta-alanine + CO2 + Ammonia (R08228, EC 3.5.1.6). Catalysed by beta-ureidopropionase: upb1 (105014180).
Fluorouracil (JP19/USP/INN) <=> 5-Fluorouridine. 5-FU + alpha-D-Ribose 1-phosphate <=> 5-Fluorouridine + Orthophosphate (R08229, EC 2.4.2.3). Catalysed by uridine phosphorylase: upp1 (105018747), upp2 (105022433), 105024688.
5-Fluorouridine => 5-Fluorouridine monophosphate. 5-Fluorouridine + ATP <=> 5-Fluorouridine monophosphate + ADP (R08232, EC 2.7.1.48). Catalysed by uridine kinase: uck2a (105005905), uckl1b (105013943), si:ch211-243j20.2 (105017758), uckl1a (105022352), uck2b (105022816), uck1 (105028396).
5-Fluorouridine monophosphate => 5-Fluorouridine diphosphate. ATP + 5-Fluorouridine monophosphate <=> ADP + 5-Fluorouridine diphosphate (R11891, EC 2.7.4.14). Catalysed by UMP-CMP kinase: cmpk1 (105030370).
5-Fluorouridine diphosphate => 5-Fluorodeoxyuridine diphosphate. 5-Fluorodeoxyuridine diphosphate + Thioredoxin disulfide + H2O <=> 5-Fluorouridine diphosphate + Thioredoxin (R11893, EC 1.17.4.1). Catalysed by ribonucleoside-diphosphate reductase subunit M1: rrm1 (105023907); ribonucleoside-diphosphate reductase subunit M2: rrm2 (105017811), rrm2b (105027716).
5-Fluorodeoxyuridine diphosphate => 5-Fluorodeoxyuridine triphosphate. ATP + 5-Fluorodeoxyuridine diphosphate <=> ADP + 5-Fluorodeoxyuridine triphosphate (R11895, EC 2.7.4.6). Catalysed by nucleoside-diphosphate kinase: nme4 (105006448), nme7 (105011333), nme3 (105012832), 105013282, nme2a (105023055), nme6 (105028625).
5-Fluorodeoxyuridine triphosphate => 5-Fluorodeoxyuridine monophosphate. 5-Fluorodeoxyuridine triphosphate + H2O <=> 5-Fluorodeoxyuridine monophosphate + Diphosphate (R11896, EC 3.6.1.23). Catalysed by dUTP diphosphatase: dut (105022665).
5-Fluorodeoxyuridine monophosphate => 5-Fluorodeoxyuridine diphosphate. ATP + 5-Fluorodeoxyuridine monophosphate <=> ADP + 5-Fluorodeoxyuridine diphosphate (R11892, EC 2.7.4.14). Catalysed by UMP-CMP kinase: cmpk1.
5-Fluorouridine diphosphate => 5-Fluorouridine triphosphate. ATP + 5-Fluorouridine diphosphate <=> ADP + 5-Fluorouridine triphosphate (R11894, EC 2.7.4.6). Catalysed by nucleoside-diphosphate kinase: nme4, nme7, nme3, 105013282, nme2a, nme6.
Fluorouracil (JP19/USP/INN) <=> Floxuridine (USP/INN). 5-FU + 2-Deoxy-D-ribose 1-phosphate <=> 5-Fluorodeoxyuridine + Orthophosphate (R08230, EC 2.4.2.4). Catalysed by thymidine phosphorylase: tymp.
Floxuridine (USP/INN) => 5-Fluorodeoxyuridine monophosphate. 5-Fluorodeoxyuridine + ATP <=> 5-Fluorodeoxyuridine monophosphate + ADP (R08233, EC 2.7.1.21). Catalysed by thymidine kinase: tk1 (105012019), tk2 (105028770).
Fluorouracil (JP19/USP/INN) => 5-Fluorouridine monophosphate. 5-FU + 5-Phospho-alpha-D-ribose 1-diphosphate <=> 5-Fluorouridine monophosphate + Diphosphate (R08231, EC 2.4.2.10). Catalysed by uridine monophosphate synthetase: umps (105016153).
Mercaptopurine (INN) => 6-Thiourate. 6-Mercaptopurine + 2 H2O + 2 Oxygen <=> 6-Thiourate + 2 Hydrogen peroxide (R08235, EC 1.17.3.2). Catalysed by xanthine dehydrogenase/oxidase: xdh (105031569).
Mercaptopurine (INN) => 6-Methylmercaptopurine. 6-Mercaptopurine + S-Adenosyl-L-methionine <=> 6-Methylmercaptopurine + S-Adenosyl-L-homocysteine (R08236, EC 2.1.1.67). Catalysed by thiopurine S-methyltransferase: tpmt (105012761).
6-Methylmercaptopurine => 6-Methylthiopurine 5'-monophosphate ribonucleotide. 6-Methylmercaptopurine + 5-Phospho-alpha-D-ribose 1-diphosphate <=> 6-Methylthiopurine 5'-monophosphate ribonucleotide + Diphosphate (R08238, EC 2.4.2.8). Catalysed by hypoxanthine phosphoribosyltransferase: hprt1l (105022178), hprt1 (105026402).
Mercaptopurine (INN) => 6-Thioinosine-5'-monophosphate. 6-Mercaptopurine + 5-Phospho-alpha-D-ribose 1-diphosphate <=> 6-Thioinosine-5'-monophosphate + Diphosphate (R08237, EC 2.4.2.8). Catalysed by hypoxanthine phosphoribosyltransferase: hprt1l, hprt1.
6-Thioinosine-5'-monophosphate => 6-Methylthiopurine 5'-monophosphate ribonucleotide. 6-Thioinosine-5'-monophosphate + S-Adenosyl-L-methionine <=> 6-Methylthiopurine 5'-monophosphate ribonucleotide + S-Adenosyl-L-homocysteine (R08239, EC 2.1.1.67). Catalysed by thiopurine S-methyltransferase: tpmt.
6-Thioxanthine 5'-monophosphate => 6-Thioguanosine monophosphate. 6-Thioxanthine 5'-monophosphate + ATP + L-Glutamine + H2O <=> 6-Thioguanosine monophosphate + AMP + Diphosphate + L-Glutamate (R08244, EC 6.3.5.2). Catalysed by GMP synthase (glutamine-hydrolysing): gmps (105028722).
6-Thioguanosine monophosphate => 6-Methylthioguanosine monophosphate. 6-Thioguanosine monophosphate + S-Adenosyl-L-methionine <=> 6-Methylthioguanosine monophosphate + S-Adenosyl-L-homocysteine (R08246, EC 2.1.1.67). Catalysed by thiopurine S-methyltransferase: tpmt.
6-Mercaptopurine ribonucleoside triphosphate => 6-Thioinosine-5'-monophosphate. 6-Mercaptopurine ribonucleoside triphosphate + H2O <=> 6-Thioinosine-5'-monophosphate + Diphosphate (R08243, EC 3.6.1.66). Catalysed by XTP/dITP diphosphohydrolase: itpa (105011724).
Tioguanine (INN) => 6-Thioguanosine monophosphate. Thioguanine + 5-Phospho-alpha-D-ribose 1-diphosphate <=> 6-Thioguanosine monophosphate + Diphosphate (R08245, EC 2.4.2.8). Catalysed by hypoxanthine phosphoribosyltransferase: hprt1l, hprt1.
Isoniazid (JP19/USP/INN) => N-Acetylisoniazid. Acetyl-CoA + Isoniazid <=> CoA + N-Acetylisoniazid (R08248, EC 2.3.1.5). Catalysed by arylamine N-acetyltransferase: 105025705.
Acetylhydrazine => N,N'-Diacetylhydrazine. Acetyl-CoA + Acetylhydrazine <=> CoA + N,N'-Diacetylhydrazine (R08250, EC 2.3.1.5). Catalysed by arylamine N-acetyltransferase: 105025705.
Hydrazine => Acetylhydrazine. Acetyl-CoA + Hydrazine <=> CoA + Acetylhydrazine (R11902, EC 2.3.1.5). Catalysed by arylamine N-acetyltransferase: 105025705.
Hepatotoxins => R-S-Glutathione. Hepatotoxins + Glutathione <=> R-S-Glutathione (R11905, EC 2.5.1.18). Catalysed by glutathione S-transferase: gstt1b (105007887), gstm3 (105013493), gstt1a (105014176), gstt2 (105014422), mgst3b (105015819), gsto1 (105018700), gsta.1 (105021352), mgst3a (105022033), 105027080, 105027081, gstr (105027731), 114832968, 114840848; glutathione S-transferase P: gstp1 (105006792), gstp1 (105006793).
Irinotecan (INN) => SN-38. Irinotecan + H2O <=> SN-38 + 1,4'-Bipiperidine-1'-carboxylic acid (R08255, EC 3.1.1.1). Catalysed by carboxylesterase 2: ces2b.
SN-38 => SN38 glucuronide. SN-38 + UDP-glucuronate <=> SN38 glucuronide + UDP (R08259, EC 2.4.1.17). Catalysed by glucuronosyltransferase: 105007829, 105010391, 105011163, 105011164, 105011170, 105011171, 105014121, 105018372, 105020498, 105020516, 105020686, ugt5g2 (105024609), 105027373.
SN38 glucuronide => SN-38. SN38 glucuronide + H2O <=> SN-38 + D-Glucuronate (R08260, EC 3.2.1.31). Catalysed by beta-glucuronidase: gusb (105008283).
NPC => SN-38. NPC + H2O <=> SN-38 + 4-Amino-1-piperidinecarboxylic acid (R08258, EC 3.1.1.1). Catalysed by carboxylesterase 2: ces2b.

Name of this pathway: Drug metabolism - other enzymes - Esox lucius (northern pike)
KEGG pathway els00983
Class: Metabolism > Xenobiotics biodegradation and metabolism
